GDP-alpha-D-mannose biosynthesis in Gordonia sihwensis NBRC 108236

Class: Nucleotide-sugar biosynthesis. Proteins placed by automatic annotation (unreviewed entries).

Other members. Genes: GSI01S_13_00300 (L7LL70)
